Lysine metabolism in Geimonas aurantiaca T 27
Subsystem of AGORA2 Geimonas aurantiaca T 27, a genome-scale metabolic model of Geimonas aurantiaca T 27, version 2.01. It holds 5 reactions and 6 genes.
Reactions are grouped by the subsystem they have in other AGORA2 strains.

1. N-acetyl-L,L-diaminopimelate deacetylase (DAPDA), EC 3.5.1.47
   Water + N6-Acetyl-LL-2,6-diaminoheptanedioate <-> LL-2,6-Diaminoheptanedioate + Acetate  (cytoplasm)
   Genes: GAU_RS01235 or GAU_RS19320 or GAU_RS15770

2. diaminopimelate epimerase (DAPE), EC 5.1.1.7
   LL-2,6-Diaminoheptanedioate <-> meso-2,6-Diaminoheptanedioate  (cytoplasm)
   Genes: GAU_RS08270

3. diaminopimelate decarboxylase (DAPDC), EC 4.1.1.20
   meso-2,6-Diaminoheptanedioate + proton -> Carbon dioxide + L-lysine  (cytoplasm)
   Genes: GAU_RS08980

4. L-2-Amino-6-oxopimelate conversion to 2,3,4,5-Tetrahydrodipicolinate (spontaneous) (L2A6ODs)
   L-2-Amino-6-oxopimelate -> Water + proton + 2,3,4,5-Tetrahydrodipicolinate  (cytoplasm)

5. tetrahydrodipicolinate succinylase (THDPS), EC 2.3.1.117
   Water + Succinyl-CoA + 2,3,4,5-Tetrahydrodipicolinate -> Coenzyme A + N-Succinyl-2-L-amino-6-oxoheptanedioate  (cytoplasm)
   Genes: GAU_RS09175

Genes: GAU_RS01235, GAU_RS19320, GAU_RS15770, GAU_RS08980, GAU_RS08270, GAU_RS09175